L-arabinose degradation via L-ribulose in Jatrophihabitans endophyticus

Class: Carbohydrate degradation. Proteins placed by automatic annotation (unreviewed entries).

Sub-pathway: D-xylulose 5-phosphate from L-arabinose (bacterial route)
Step 1 of 3: L-arabinose isomerase (EC 5.3.1.4). Genes: araA (SAMN05443575_0639, A0A1M5DN61)
  beta-L-arabinopyranose = L-ribulose [RHEA:14821]
Step 2 of 3: ribulokinase (EC 2.7.1.16). Genes: araB (SAMN05443575_0637, A0A1M5DNL6)
  D-ribulose + ATP = D-ribulose 5-phosphate + ADP + H(+) [RHEA:17601]
  L-ribulose + ATP = L-ribulose 5-phosphate + ADP + H(+) [RHEA:22072]
